Organism: Gordonia amarae NBRC 15530. Proteins placed by automatic annotation (unreviewed entries).

Other members. Genes: pmt (GOAMR_34_00540, G7GP63)

Pathway: protein glycosylation (protein modification) in Gordonia amarae NBRC 15530.
